Protoporphyrin-IX biosynthesis in Macrococcus bovicus

Class: Porphyrin-containing compound metabolism. Proteins placed by automatic annotation (unreviewed entries).

Sub-pathway: 5-aminolevulinate from L-glutamyl-tRNA(Glu)
Step 1 of 2: glutamyl-tRNA reductase (EC 1.2.1.70). Genes: hemA (ERX55_01880, A0A4R6C2T9)
  (S)-4-amino-5-oxopentanoate + tRNA(Glu) + NADP(+) = L-glutamyl-tRNA(Glu) + NADPH + H(+) [RHEA:12344]
Step 2 of 2: glutamate-1-semialdehyde 2,1-aminomutase (EC 5.4.3.8). Genes: hemL (ERX55_06600, A0A4R6BZ38), hemL (ERX55_01855, A0A4R6C2W3)
  (S)-4-amino-5-oxopentanoate = 5-aminolevulinate [RHEA:14265]

Sub-pathway: coproporphyrinogen-III from 5-aminolevulinate
Step 1 of 4: porphobilinogen synthase (EC 4.2.1.24). Genes: hemB (ERX55_01860, A0A4R6C3S4)
  2 5-aminolevulinate = porphobilinogen + 2 H2O + H(+) [RHEA:24064]
Step 3 of 4: uroporphyrinogen-III synthase (EC 4.2.1.75). Genes: ERX55_01865 (A0A4R6C2T5)
  hydroxymethylbilane = uroporphyrinogen III + H2O [RHEA:18965]
Step 4 of 4: uroporphyrinogen decarboxylase (EC 4.1.1.37). Genes: hemE (ERX55_05395, A0A4R6C044)
  uroporphyrinogen III + 4 H(+) = coproporphyrinogen III + 4 CO2 [RHEA:19865]
